AGORA2 Papillibacter cinnamivorans DSM 12816: Nucleotide salvage pathway
Organism: Papillibacter cinnamivorans DSM 12816
3 reactions and 3 genes.
Reactions are grouped by the subsystem they have in other AGORA2 strains.

1. Guanine Phosphoribosyltransferase (GUAPRT), EC 2.4.2.22, 2.4.2.7, 2.4.2.8
   Guanine + 5-Phospho-alpha-D-ribose 1-diphosphate -> GMP + Diphosphate  (cytoplasm)
   Genes: B9A13_RS13585 or B9A13_RS08685

2. Hypoxanthine Phosphoribosyltransferase (Hypoxanthine) (HXPRT), EC 2.4.2.8
   Hypoxanthine + 5-Phospho-alpha-D-ribose 1-diphosphate -> IMP + Diphosphate  (cytoplasm)
   Genes: B9A13_RS08685 or B9A13_RS13585

3. uracil phosphoribosyltransferase (UPPRT), EC 2.4.2.9
   5-Phospho-alpha-D-ribose 1-diphosphate + uracil -> Diphosphate + UMP  (cytoplasm)
   Genes: unknown gene and B9A13_RS00585